Peptidoglycan recycling in Corallococcus coralloides DSM 2259

Class: Cell wall biogenesis. Proteins placed by automatic annotation (unreviewed entries).

Member: anhydro-N-acetylmuramic acid kinase (EC 2.7.1.170). Genes: anmK (COCOR_05344, H8MW01)
  1,6-anhydro-N-acetyl-beta-muramate + ATP + H2O = N-acetyl-D-muramate 6-phosphate + ADP + H(+) [RHEA:24952]
Member: N-acetylmuramic acid 6-phosphate etherase (EC 4.2.1.126). Genes: murQ (COCOR_05343, H8MW00)
  N-acetyl-D-muramate 6-phosphate + H2O = N-acetyl-D-glucosamine 6-phosphate + (R)-lactate [RHEA:26410]
